# Phytohormone action > abscisic acid > conjugation and degradation > abscisic acid hydroxylase

Organism: Sequoiadendron giganteum
Source: MapMan bin assignment (PLAZA 5.0)

Genes assigned to this bin (5):
SEGI_01948, SEGI_11295, SEGI_21573, SEGI_09088, SEGI_13890

Identifier: 11.1.3.2
Parent bin: Phytohormone action > abscisic acid > conjugation and degradation
